Organism: Arabidopsis thaliana

Ligands in cell-cell communication lists:
XTH4 (Xyloglucan endotransglucosylase/hydrolase protein 4): listed by PlantPhoneDB; from STRING

Receptor: FLA13
Protein name: Fasciclin-like arabinogalactan protein 13